Organism: Ananas comosus
Source: MapMan bin assignment (PLAZA 5.0)

Genes assigned to this bin (2):
- Aco027453
- Aco027452

MapMan bin: Protein biosynthesis > mRNA quality control > Exon Junction complex (EJC) > peripheral components > component PININ
Identifier: 17.3.1.2.5
Parent bin: Protein biosynthesis > mRNA quality control > Exon Junction complex (EJC) > peripheral components
